Organism: Magnetospirillum molischianum DSM 120. Proteins placed by automatic annotation (unreviewed entries).

Sub-pathway: glycine from L-serine
Step 1 of 1: glycine hydroxymethyltransferase (EC 2.1.2.1). Genes: glyA (PHAMO_200014, H8FPZ1), glyA (PHAMO_340007, H8FUU6)
  (6R)-5,10-methylene-5,6,7,8-tetrahydrofolate + glycine + H2O = (6S)-5,6,7,8-tetrahydrofolate + L-serine [RHEA:15481]

Pathway: glycine biosynthesis (amino-acid biosynthesis) in Magnetospirillum molischianum DSM 120.
